Organism: Blastococcus aurantiacus. Proteins placed by automatic annotation (unreviewed entries).

Sub-pathway: (S)-allantoin from urate
Step 1 of 3: factor independent urate hydroxylase (EC 1.7.3.3). Genes: SAMN05660662_0029 (A0A1G7QVR1)
  urate + O2 + H2O = 5-hydroxyisourate + H2O2 [RHEA:21368]

Pathway: urate degradation (purine metabolism) in Blastococcus aurantiacus.
